Organism: Solanum tuberosum
Source: MapMan bin assignment (PLAZA 5.0)

Genes assigned to this bin (1):
- LOC102599655 (BRCA1-A complex subunit BRE)

MapMan bin: DNA damage response > homologous recombination repair (HR) > BRCC DNA-damage response complex > component BRCC45
Identifier: 14.3.2.3
Parent bin: DNA damage response > homologous recombination repair (HR) > BRCC DNA-damage response complex
